MapMan bin: PS > carbon concentrating mechanism
Species: Chlamydomonas reinhardtii
Database: MapMan bin assignment (MapMan 3, JGI v5.5)
Identifier: 1.5
Parent bin: PS
Child terms with annotated genes: PS > carbon concentrating mechanism > algal (15)

Genes assigned to this bin (26):
- CHLRE_02g078777v5 (uncharacterized protein)
- CHLRE_14g620600v5 (uncharacterized protein)
- CHLRE_09g396100v5 (uncharacterized protein)
- CHLRE_17g717850v5 (uncharacterized protein)
- CHLRE_11g480400v5 (uncharacterized protein)
- CHLRE_10g451752v5 (uncharacterized protein)
- CHLRE_12g492600v5 (uncharacterized protein)
- CHLRE_09g404201v5 (uncharacterized protein)
- CHLRE_17g718000v5 (uncharacterized protein)
- CHLRE_04g231712v5 (uncharacterized protein)
- CHLRE_17g696500v5 (uncharacterized protein)
- CHLRE_02g078804v5 (uncharacterized protein)
- CHLRE_12g549000v5 (uncharacterized protein)
- CHLRE_09g398900v5 (uncharacterized protein)
- CHLRE_11g480451v5 (uncharacterized protein)
- CHLRE_05g238650v5 (uncharacterized protein)
- CHLRE_24g755997v5 (uncharacterized protein)
- CHLRE_06g278162v5 (uncharacterized protein)
- CHLRE_12g506750v5 (uncharacterized protein)
- CHLRE_06g299150v5 (uncharacterized protein)
- CHLRE_02g094450v5 (uncharacterized protein)
- CHLRE_14g620702v5 (uncharacterized protein)
- CHLRE_05g238600v5 (uncharacterized protein)
- CHLRE_17g717950v5 (uncharacterized protein)
- CHLRE_17g717900v5 (uncharacterized protein)
- CHLRE_17g729101v5 (uncharacterized protein)

Further genes annotated to more specific terms (15):
CHLRE_12g553350v5 CHLRE_06g281600v5 CHLRE_03g162800v5 CHLRE_16g654050v5 CHLRE_04g223250v5 CHLRE_06g307500v5 CHLRE_10g436550v5 CHLRE_13g592400v5 CHLRE_06g309000v5 CHLRE_03g185950v5 CHLRE_04g222800v5 CHLRE_04g217952v5 CHLRE_10g452800v5 CHLRE_03g179800v5 CHLRE_06g260250v5
